A KEGG organism pathway
Organism: Methylobacterium fujisawaense (Prokaryotes > Bacteria > Alphaproteobacteria > Methylobacterium)
The steps and any description are KEGG's general ones. This genome's genes are matched to them by orthology.
Only part of this genome's gene assignments is listed here.

Reaction sequence 1
1. Pyruvate + Thiamin diphosphate => 2-(alpha-Hydroxyethyl)thiamine diphosphate. Pyruvate + Thiamin diphosphate <=> 2-(alpha-Hydroxyethyl)thiamine diphosphate + CO2 (R00014, EC 1.2.4.1). Catalysed by pyruvate dehydrogenase E1 component subunit alpha: pdhA (ABC766_04150); pyruvate dehydrogenase E1 component: mdeB (ABC766_11370).
2. 2-(alpha-Hydroxyethyl)thiamine diphosphate + Enzyme N6-(lipoyl)lysine <=> [Dihydrolipoyllysine-residue acetyltransferase] S-acetyldihydrolipoyllysine + Thiamin diphosphate (R03270, EC 1.2.4.1). Catalysed by pyruvate dehydrogenase E1 component subunit alpha: pdhA; pyruvate dehydrogenase E1 component: mdeB.
3. [Dihydrolipoyllysine-residue acetyltransferase] S-acetyldihydrolipoyllysine => Acetyl-CoA + Enzyme N6-(dihydrolipoyl)lysine. Acetyl-CoA + Enzyme N6-(dihydrolipoyl)lysine <=> CoA + [Dihydrolipoyllysine-residue acetyltransferase] S-acetyldihydrolipoyllysine (R02569, EC 2.3.1.12). Catalysed by pyruvate dehydrogenase E2 component (dihydrolipoyllysine-residue acetyltransferase): ABC766_04130.
Alternative to steps 1-3: Pyruvate => Acetyl-CoA. Pyruvate + CoA + NAD+ <=> Acetyl-CoA + CO2 + NADH + H+ (R00209, EC 1.2.1.104). Catalysed by pyruvate dehydrogenase E1 component subunit alpha: pdhA; pyruvate dehydrogenase E1 component: mdeB; dihydrolipoyl dehydrogenase: ABC766_20740; pyruvate dehydrogenase E2 component (dihydrolipoyllysine-residue acetyltransferase): ABC766_04130.
4. Enzyme N6-(dihydrolipoyl)lysine <=> Enzyme N6-(lipoyl)lysine. Enzyme N6-(dihydrolipoyl)lysine + NAD+ <=> Enzyme N6-(lipoyl)lysine + NADH + H+ (R07618, EC 1.8.1.4). Catalysed by dihydrolipoyl dehydrogenase: ABC766_20740.

Reaction sequence 2
1. Octanoyl-[acp] => [Lipoyl-carrier protein E2]-N6-octanoyl-L-lysine. Octanoyl-[acp] + Lipoyl-carrier protein E2 <=> [Lipoyl-carrier protein E2]-N6-octanoyl-L-lysine + Acyl-carrier protein (R12427, EC 2.3.1.181). Catalysed by lipoyl(octanoyl) transferase: lipB (ABC766_20350).
2. [Lipoyl-carrier protein E2]-N6-octanoyl-L-lysine => Enzyme N6-(dihydrolipoyl)lysine. [Lipoyl-carrier protein E2]-N6-octanoyl-L-lysine + [Fe-S] cluster scaffold protein carrying a [4Fe-4S]2+ cluster + 2 S-Adenosyl-L-methionine + 2 Reduced [2Fe-2S] ferredoxin + 8 H+ <=> Enzyme N6-(dihydrolipoyl)lysine + [Fe-S] cluster scaffold protein + 2 Hydrogen sulfide + 4 Fe2+ + 2 L-Methionine + 2 5'-Deoxyadenosine + 2 Oxidized [2Fe-2S] ferredoxin (R12423, EC 2.8.1.8). Catalysed by lipoyl synthase: lipA (ABC766_28945).
3. From the substrate of step 1: Octanoyl-[acp] => [Glycine cleavage system H]-N6-octanoyl-L-lysine. Octanoyl-[acp] + Glycine cleavage system H <=> [Glycine cleavage system H]-N6-octanoyl-L-lysine + Acyl-carrier protein (R12428, EC 2.3.1.181). Catalysed by lipoyl(octanoyl) transferase: lipB.
4. [Glycine cleavage system H]-N6-octanoyl-L-lysine => Dihydrolipoylprotein. [Glycine cleavage system H]-N6-octanoyl-L-lysine + [Fe-S] cluster scaffold protein carrying a [4Fe-4S]2+ cluster + 2 S-Adenosyl-L-methionine + 2 Reduced [2Fe-2S] ferredoxin + 8 H+ <=> Dihydrolipoylprotein + [Fe-S] cluster scaffold protein + 2 Hydrogen sulfide + 4 Fe2+ + 2 L-Methionine + 2 5'-Deoxyadenosine + 2 Oxidized [2Fe-2S] ferredoxin (R12424, EC 2.8.1.8). Catalysed by lipoyl synthase: lipA.

Further reactions
Dihydrolipoylprotein <=> Lipoylprotein. Dihydrolipoylprotein + NAD+ <=> Lipoylprotein + NADH + H+ (R03815, EC 1.8.1.4). Catalysed by dihydrolipoyl dehydrogenase: ABC766_20740.
[Dihydrolipoyllysine-residue succinyltransferase] S-glutaryldihydrolipoyllysine => Enzyme N6-(dihydrolipoyl)lysine + Glutaryl-CoA. Glutaryl-CoA + Enzyme N6-(dihydrolipoyl)lysine <=> CoA + [Dihydrolipoyllysine-residue succinyltransferase] S-glutaryldihydrolipoyllysine (R02571, EC 2.3.1.61). Catalysed by 2-oxoglutarate dehydrogenase E2 component (dihydrolipoamide succinyltransferase): odhB (ABC766_04470).
[Dihydrolipoyllysine-residue succinyltransferase] S-succinyldihydrolipoyllysine => Succinyl-CoA + Enzyme N6-(dihydrolipoyl)lysine. Succinyl-CoA + Enzyme N6-(dihydrolipoyl)lysine <=> CoA + [Dihydrolipoyllysine-residue succinyltransferase] S-succinyldihydrolipoyllysine (R02570, EC 2.3.1.61). Catalysed by 2-oxoglutarate dehydrogenase E2 component (dihydrolipoamide succinyltransferase): odhB.

The pathway described above: Lipoic acid metabolism - Methylobacterium fujisawaense
KEGG pathway mfuj00785
Class: Metabolism > Metabolism of cofactors and vitamins

Modules complete in this genome
Pyruvate oxidation, pyruvate => acetyl-CoA (M00307)
Lipoic acid biosynthesis, plants and bacteria, octanoyl-ACP => dihydrolipoyl-E2/H (M00881)
